Ascorbate and aldarate metabolism in Acinetobacter geminorum
Subsystem of 2730922.3 (emmamglass/ProbioticsAndWomensHealth), a genome-scale metabolic model of Acinetobacter geminorum. It holds 8 reactions and 9 genes.
The model file names no subsystems; reactions are grouped by the subsystem or pathway that their identifiers have in BiGG, VMH, KEGG or MetaCyc, so a group may be only a fragment of its pathway.
The model names genes by KEGG entries, such as sld:T261_0279. These are probably homologs, not this organism's own genes.

1. D-Glucuronolactone:NAD+ oxidoreductase (rxn02122_c), EC 1.2.1.3
   Glucurone + 2 H2O + NAD ⇌ D-Glucarate + NADH + 3 H+  (cytosol)
   Genes: sld:T261_0279 or bxe:Bxe_A0172

2. D-Glucarate hydro-lyase (rxn01989_c), EC 4.2.1.40
   D-Glucarate ⇌ H2O + 5-Dehydro-4-deoxy-D-glucarate  (cytosol)
   Genes: abaa:IX88_07750

3. 5-Dehydro-4-deoxy-D-glucarate hydro-lyase (decarboxylating) (rxn01634_c), EC 4.2.1.41
   5-Dehydro-4-deoxy-D-glucarate + H+ → H2O + CO2 + 2,5-Dioxopentanoate  (cytosol)
   Genes: abal:ABLAC_19420

4. D-glucarate hydro-lyase (rxn07845_c), EC 4.2.1.40
   D-Glucarate ⇌ 2-Dehydro-3-deoxy-D-glucarate + H2O  (cytosol)
   Genes: abaa:IX88_07750

5. L-Galactose:Nad+ 1-Oxidoreductase (rxn07490_c), EC 1.1.1.122, 1.1.1.316
   L-Galactose + NAD ⇌ L-Galactono-1,4-lactone + NADH + H+  (cytosol)
   Genes: psez:HME7025_00786

6. L-ascorbate 6-phosphate lactonase (rxn07492_c), EC 3.1.1.-
   L-Ascorbate 6-phosphate + H2O ⇌ 3-keto-L-gulonate-6-phosphate  (cytosol)
   Genes: saci:Sinac_5692 or plen:EIM92_01785

7. D-galactarate hydro-lyase (rxn32599_c), EC 4.2.1.42
   D-Mucic acid → H2O + 5-Dehydro-4-deoxy-D-glucarate  (cytosol)
   Genes: acd:AOLE_13810

8. AA oxidase (rxn38163_c), EC 1.10.3.3
   2 L-Ascorbate + O2 + 2 H+ → 2 Dehydroascorbate + 2 H2O  (cytosol)
   Genes: mmai:sS8_0210